Entner-Doudoroff pathway in Streptosporangium canum

Class: Carbohydrate metabolism. Proteins placed by automatic annotation (unreviewed entries).

Member: phosphogluconate dehydratase (EC 4.2.1.12). Genes: edd (SAMN05216275_104280, A0A1I3K9L0)
  6-phospho-D-gluconate = 2-dehydro-3-deoxy-6-phospho-D-gluconate + H2O [RHEA:17277]
